Fructose and mannose metabolism in Desulfovibrio sp 3 1 syn3
Subsystem of AGORA2 Desulfovibrio sp 3 1 syn3, a genome-scale metabolic model of Desulfovibrio sp 3 1 syn3, version 2.01. It holds 5 reactions and 5 genes.

1. D-Fructose 1-Phosphate D-Glyceraldehyde-3-Phosphate-Lyase, EC 4.1.2.13
   D-Fructose 1-phosphate <=> Dihydroxyacetone phosphate + D-Glyceraldehyde  (cytosol)
   Genes: 457398.5.peg.481

2. Mannose-1-Phosphate Guanylyltransferase (GDP), EC 2.7.7.22
   GDP + H+ + D-Mannose 1-phosphate => GDP-alpha-D-mannose(2-) + phosphate  (cytosol)
   Genes: 457398.5.peg.2404

3. GDP-D-Mannose Dehydratase, EC 4.2.1.47
   GDP-alpha-D-mannose(2-) => GDP-4-dehydro-6-deoxy-alpha-D-mannose(2-) + H2O  (cytosol)
   Genes: 457398.5.peg.749

4. GDP-L-Fucose Synthase, EC 1.1.1.271
   GDP-4-dehydro-6-deoxy-alpha-D-mannose(2-) + H+ + NADPH => GDP-L-fucose(2-) + NADP+  (cytosol)
   Genes: 457398.5.peg.748

5. Phosphomannomutase, EC 5.4.2.8
   D-Mannose 1-phosphate <=> D-Mannose 6-phosphate  (cytosol)
   Genes: 457398.5.peg.3074

Genes: 457398.5.peg.481, 457398.5.peg.748, 457398.5.peg.749, 457398.5.peg.2404, 457398.5.peg.3074